Organism: Streptomyces argyrophylli. Proteins placed by automatic annotation (unreviewed entries).

Member: assimilatory sulfite reductase (ferredoxin) (EC 1.8.7.1). Genes: nirB (HKX69_23640, A0A6M4PTE1)
  hydrogen sulfide + 6 oxidized [2Fe-2S]-[ferredoxin] + 3 H2O = sulfite + 6 reduced [2Fe-2S]-[ferredoxin] + 7 H(+) [RHEA:23132]

Pathway: nitrate reduction (assimilation) (nitrogen metabolism) in Streptomyces argyrophylli.
